Pyrimidine metabolism in Chania multitudinisentens RB-25
Subsystem of KBase model GCF_000520015.2, a genome-scale metabolic model of Chania multitudinisentens RB-25. It holds 62 reactions and 40 genes.
The model file names no subsystems; reactions are grouped by the subsystem or pathway that their identifiers have in BiGG, VMH, KEGG or MetaCyc, so a group may be only a fragment of its pathway.

1. ATP:CMP phosphotransferase, EC 2.7.4.14, 2.7.4.25
   ATP + CMP + H+ ⇌ ADP + CDP  (cytosol)
   Genes: Z042_RS18900

2. 2'-Deoxycytidine diphosphate:oxidized-thioredoxin 2'-oxidoreductase, EC 1.17.4.1
   CDP + trdrd → H2O + dCDP + trdox  (cytosol)
   Genes: Z042_RS12580 or Z042_RS12585

3. ATP:dCDP phosphotransferase, EC 2.7.4.6
   ATP + dCDP ⇌ ADP + dCTP  (cytosol)
   Genes: Z042_RS10800

4. dCTP:cytidine 5'-phosphotransferase, EC 2.7.1.48
   dCTP + Cytidine ⇌ CMP + H+ + dCDP  (cytosol)
   Genes: Z042_RS19580

5. ATP:dCMP phosphotransferase, EC 2.7.4.14, 2.7.4.25
   ATP + H+ + dCMP ⇌ ADP + dCDP  (cytosol)
   Genes: Z042_RS18900

6. dCTP:uridine 5'-phosphotransferase, EC 2.7.1.48
   Uridine + dCTP ⇌ H+ + UMP + dCDP  (cytosol)
   Genes: Z042_RS19580

7. dATP:uridine 5'-phosphotransferase, EC 2.7.1.48
   dATP + Uridine ⇌ H+ + UMP + dADP  (cytosol)
   Genes: Z042_RS19580

8. dTTP:uridine 5'-phosphotransferase, EC 2.7.1.48
   Uridine + TTP ⇌ H+ + UMP + dTDP  (cytosol)
   Genes: Z042_RS19580

9. Uridine 5'-monophosphate phosphohydrolase, EC 3.1.3.5
   H2O + UMP → Phosphate + Uridine  (cytosol)
   Genes: Z042_RS21545

10. UTP:uridine 5'-phosphotransferase, EC 2.7.1.48
   UTP + Uridine ⇌ UDP + H+ + UMP  (cytosol)
   Genes: Z042_RS19580

11. dGTP:uridine 5'-phosphotransferase, EC 2.7.1.48
   dGTP + Uridine ⇌ H+ + UMP + dGDP  (cytosol)
   Genes: Z042_RS19580

12. GTP:uridine 5'-phosphotransferase, EC 2.7.1.48
   GTP + Uridine ⇌ GDP + H+ + UMP  (cytosol)
   Genes: Z042_RS19580

13. ATP:uridine 5'-phosphotransferase, EC 2.7.1.48
   ATP + Uridine ⇌ ADP + H+ + UMP  (cytosol)
   Genes: Z042_RS19580

14. dUTP:uridine 5'-phosphotransferase, EC 2.7.1.48
   Uridine + dUTP ⇌ H+ + UMP + dUDP  (cytosol)
   Genes: Z042_RS19580

15. ITP:uridine 5'-phosphotransferase, EC 2.7.1.48
   ITP + Uridine ⇌ H+ + IDP + UMP  (cytosol)
   Genes: Z042_RS19580

16. ITP:cytidine 5'-phosphotransferase, EC 2.7.1.48
   ITP + Cytidine ⇌ CMP + H+ + IDP  (cytosol)
   Genes: Z042_RS18900

17. ATP:UMP phosphotransferase, EC 2.7.4.14, 2.7.4.22, 2.7.4.4
   ATP + H+ + UMP → ADP + UDP  (cytosol)

18. dUTP:cytidine 5'-phosphotransferase, EC 2.7.1.48
   dUTP + Cytidine ⇌ CMP + H+ + dUDP  (cytosol)
   Genes: Z042_RS19580

19. ATP:dUDP phosphotransferase, EC 2.7.4.6
   ATP + dUDP ⇌ ADP + dUTP  (cytosol)
   Genes: Z042_RS10800

20. dUTP nucleotidohydrolase, EC 3.6.1.19, 3.6.1.23
   H2O + dUTP → PPi + 2 H+ + dUMP  (cytosol)
   Genes: Z042_RS04460

21. ATP:deoxyuridine 5'-phosphotransferase, EC 2.7.1.21
   ATP + Deoxyuridine ⇌ ADP + H+ + dUMP  (cytosol)
   Genes: Z042_RS15240

22. 2'-Deoxyuridine 5'-monophosphate phosphohydrolase, EC 3.1.3.5
   H2O + dUMP → Phosphate + Deoxyuridine  (cytosol)
   Genes: Z042_RS21545 or (Z042_RS23990 and Z042_RS22635)

23. deoxyuridine:orthophosphate 2-deoxy-D-ribosyltransferase, EC 2.4.2.1, 2.4.2.23, 2.4.2.3
   Phosphate + Deoxyuridine ⇌ Uracil + deoxyribose-1-phosphate  (cytosol)
   Genes: Z042_RS20075 and Z042_RS23625

24. uracil hydro-lyase (adding D-ribose 5-phosphate;pseudouridine-5'-phosphate-forming), EC 3.2.-.-, 4.2.1.70
   Uracil + ribose-5-phosphate → H2O + Pseudouridine 5'-phosphate  (cytosol)
   Genes: (Z042_RS00890 and Z042_RS12230) or (Z042_RS15390 and Z042_RS17400 and Z042_RS17195 and Z042_RS23365 and Z042_RS12675 and Z042_RS22420)

25. UMP:diphosphate phospho-alpha-D-ribosyltransferase, EC 2.4.2.9
   Uracil + PRPP → PPi + H+ + UMP  (cytosol)
   Genes: Z042_RS11125

26. Uridine:phosphate alpha-D-ribosyltransferase, EC 2.4.2.2, 2.4.2.3
   Phosphate + Uridine ⇌ Uracil + Ribose 1-phosphate  (cytosol)
   Genes: Z042_RS02725

27. thymidine:phosphate deoxy-alpha-D-ribosyltransferase, EC 2.4.2.2, 2.4.2.4
   Phosphate + Thymidine ⇌ Thymine + deoxyribose-1-phosphate  (cytosol)
   Genes: Z042_RS23635

28. 5,10-Methylenetetrahydrofolate:dUMP C-methyltransferase, EC 2.1.1.45
   5-10-Methylenetetrahydrofolate + dUMP → dTMP + Dihydrofolate  (cytosol)
   Genes: Z042_RS09660

29. Thymidylate 5'-phosphohydrolase, EC 3.1.3.35, 3.1.3.5
   H2O + dTMP → Phosphate + Thymidine  (cytosol)
   Genes: Z042_RS21545

30. ATP:thymidine 5'-phosphotransferase, EC 2.7.1.21
   ATP + Thymidine ⇌ ADP + H+ + dTMP  (cytosol)
   Genes: Z042_RS15240

31. ATP:dTMP phosphotransferase, EC 2.7.4.12, 2.7.4.13, 2.7.4.9
   ATP + H+ + dTMP ⇌ ADP + dTDP  (cytosol)
   Genes: Z042_RS17340

32. dTTP:cytidine 5'-phosphotransferase, EC 2.7.1.48
   TTP + Cytidine ⇌ CMP + H+ + dTDP  (cytosol)
   Genes: Z042_RS19580

33. ATP:dTDP phosphotransferase, EC 2.7.4.6
   ATP + dTDP ⇌ ADP + TTP  (cytosol)
   Genes: Z042_RS10800

34. dGTP:cytidine 5'-phosphotransferase, EC 2.7.1.48
   dGTP + Cytidine ⇌ CMP + H+ + dGDP  (cytosol)
   Genes: Z042_RS19580

35. dATP:cytidine 5'-phosphotransferase, EC 2.7.1.48
   dATP + Cytidine ⇌ CMP + H+ + dADP  (cytosol)
   Genes: Z042_RS19580

36. dCTP aminohydrolase, EC 3.5.4.13
   H2O + H+ + dCTP → NH3 + dUTP  (cytosol)
   Genes: Z042_RS19575

37. NADPH:oxidized-thioredoxin oxidoreductase, EC 1.6.4.5, 1.8.1.9
   NADPH + H+ + trdox ⇌ NADP + trdrd  (cytosol)
   Genes: Z042_RS18995

38. 2'-Deoxyuridine 5'-triphosphate:oxydized-thioredoxin 2'-oxidoreductase, EC 1.17.4.2
   CTP + trdrd → H2O + dCTP + trdox  (cytosol)
   Genes: Z042_RS00310

39. 2'-Deoxyuridine 5'-triphosphate:oxydized-thioredoxin 2'-oxidoreductase, EC 1.17.4.2
   UTP + trdrd → H2O + dUTP + trdox  (cytosol)
   Genes: Z042_RS00310

40. 2'-Deoxyuridine 5'-diphosphate:oxidized-thioredoxin 2'-oxidoreductase, EC 1.17.4.1
   UDP + trdrd → H2O + dUDP + trdox  (cytosol)
   Genes: Z042_RS12580 or Z042_RS12585

41. ATP:CDP phosphotransferase, EC 2.7.4.6
   ATP + CDP ⇌ ADP + CTP  (cytosol)
   Genes: Z042_RS10800

42. UTP:ammonia ligase(ADP-forming), EC 6.3.4.2
   ATP + NH3 + UTP ⇌ ADP + Phosphate + CTP + 2 H+  (cytosol)
   Genes: Z042_RS22885 and Z042_RS06475

43. CTP aminohydrolase, EC 3.5.4.13
   H2O + CTP + H+ → NH3 + UTP  (cytosol)
   Genes: Z042_RS19575

44. UTP:L-glutamine amido-ligase (ADP-forming), EC 6.3.4.2
   H2O + ATP + L-Glutamine + UTP → ADP + Phosphate + L-Glutamate + CTP + 2 H+  (cytosol)
   Genes: Z042_RS22885 and Z042_RS06475

45. UTP:cytidine 5'-phosphotransferase, EC 2.7.1.48
   UTP + Cytidine ⇌ UDP + CMP + H+  (cytosol)
   Genes: Z042_RS19580

46. ATP:UDP phosphotransferase, EC 2.7.4.6
   ATP + UDP ⇌ ADP + UTP  (cytosol)
   Genes: Z042_RS10800

47. 2'-Deoxycytidine 5'-monophosphate phosphohydrolase, EC 3.1.3.-, 3.1.3.5
   H2O + dCMP → Phosphate + Deoxycytidine  (cytosol)
   Genes: Z042_RS21545

48. Deoxycytidine aminohydrolase, EC 3.5.4.14, 3.5.4.5
   H2O + H+ + Deoxycytidine → NH3 + Deoxyuridine  (cytosol)
   Genes: Z042_RS19620

49. Cytosine aminohydrolase, EC 3.5.4.1
   H2O + H+ + Cytosine → NH3 + Uracil  (cytosol)
   Genes: Z042_RS05815

50. UDP-glucose glucophosphohydrolase, EC 3.6.1.45, 3.6.1.8, 3.6.1.9
   H2O + UDP-glucose → 2 H+ + Glucose-1-phosphate + UMP  (cytosol)
   Genes: Z042_RS21545

51. Orotidine-5'-phosphate:diphosphate phospho-alpha-D-ribosyl-transferase, EC 2.4.2.10
   PRPP + Orotate → PPi + H+ + Orotidylic acid  (cytosol)
   Genes: Z042_RS04450

52. orotidine-5'-phosphate carboxy-lyase (UMP-forming), EC 4.1.1.23
   H+ + Orotidylic acid → CO2 + UMP  (cytosol)
   Genes: Z042_RS15465

53. (S)-Dihydroorotate amidohydrolase, EC 3.5.2.3
   H2O + S-Dihydroorotate ⇌ H+ + N-Carbamoyl-L-aspartate  (cytosol)
   Genes: Z042_RS17410

54. 2',3'-Cyclic CMP 3'-nucleotidohydrolase, EC 3.1.4.16
   H2O + 2',3'-Cyclic CMP → H+ + 3'-CMP  (cytosol)
   Genes: Z042_RS01085

55. Cytidine-5'-monophosphate phosphohydrolase, EC 3.1.3.5, 3.1.3.91
   H2O + CMP → Phosphate + Cytidine  (cytosol)
   Genes: Z042_RS21545

56. GTP:cytidine 5'-phosphotransferase, EC 2.7.1.-, 2.7.1.48
   GTP + Cytidine ⇌ GDP + CMP + H+  (cytosol)
   Genes: Z042_RS19580

57. ATP:cytidine 5'-phosphotransferase, EC 2.7.1.-, 2.7.1.213, 2.7.1.48
   ATP + Cytidine ⇌ ADP + CMP + H+  (cytosol)
   Genes: Z042_RS19580

58. Cytidine aminohydrolase, EC 3.5.4.5
   H2O + H+ + Cytidine → NH3 + Uridine  (cytosol)
   Genes: Z042_RS19620

59. 2',3'-Cyclic UMP 3'-nucleotidohydrolase, EC 3.1.4.16
   H2O + 2',3'-Cyclic UMP → H+ + 3'-UMP  (cytosol)
   Genes: Z042_RS01085

60. 5-Methylcytosine aminohydrolase, EC 3.5.4.1
   H2O + H+ + 5-Methylcytosine → NH3 + Thymine  (cytosol)
   Genes: Z042_RS05815

61. hydrogen-carbonate:L-glutamine amido-ligase (ADP-forming, carbamate-phosphorylating), EC 6.3.5.5
   H2O + 2 ATP + L-Glutamine + H2CO3 → 2 ADP + Phosphate + L-Glutamate + 2 H+ + Carbamoylphosphate  (cytosol)
   Genes: Z042_RS23435 and Z042_RS23430

62. Carbamoyl-phosphate:L-aspartate carbamoyltransferase, EC 2.1.3.2
   L-Aspartate + Carbamoylphosphate → Phosphate + H+ + N-Carbamoyl-L-aspartate  (cytosol)
   Genes: Z042_RS24375 or Z042_RS24380

Genes: Z042_RS18900, Z042_RS10800, Z042_RS19580, Z042_RS21545, Z042_RS00310, Z042_RS15465, Z042_RS05815, Z042_RS04450, Z042_RS17410, Z042_RS01085, Z042_RS23635, Z042_RS15240, Z042_RS00890, Z042_RS12230, Z042_RS15390, Z042_RS17400, Z042_RS17195, Z042_RS23365, Z042_RS12675, Z042_RS22420, Z042_RS11125, Z042_RS22885, Z042_RS06475, Z042_RS24375, Z042_RS24380, Z042_RS19575, Z042_RS23435, Z042_RS23430, Z042_RS02725, Z042_RS19620, Z042_RS12580, Z042_RS12585, Z042_RS23990, Z042_RS22635, Z042_RS20075, Z042_RS23625, Z042_RS04460, Z042_RS17340, Z042_RS18995, Z042_RS09660